Organism: Homo sapiens
Evidence: text mining, prediction, high-throughput screens or automatic expansion of pathway diagrams; not curated as such by hand

Text-mined or predicted regulation:
1. Transcription factors without a cited paper, each regulates transcription of [this gene product]: BATF, BCL11A, EBF1, IRF4, NFKB1, PAX5, RAD21, SP1, TCF12 [ENCODE-distal]; GATA3, STAT1 [PAZAR, DoRothEA confidence D]

Target: KRT222
Identifier: Q8N1A0
Protein name: Keratin-like protein KRT222